PlantSEED subsystem: Phospholipid desaturation

Organism: Populus trichocarpa. PlantSEED functional roles with their genes and reactions; genes were assigned by protein similarity to curated Arabidopsis enzymes.

Omega-6 oleate desaturase (EC 1.14.19.-)
  genes: Potri.006G192000, Potri.016G046200
  1-(9Z-octadecenoyl)-2-(9Z,12Z-octadecadienoyl)-sn-glycero-3-phosphocholine <=> 2 H+ + 1,2-(9Z,12Z-octadecadienoyl)-sn-glycero-3-phosphocholine
  1,2-(9Z-octadecenoyl)-sn-glycero-3-phosphocholine <=> 2 H+ + 1-18:2-2-18:1-phosphatidylcholine
  1-Hexadecanoyl-2-(9Z-octadecenoyl)-sn-glycero-3-phosphocholine <=> 2 H+ + 1-16:0-2-18:2-phosphatidylcholine
  1,2-(9Z-octadecenoyl)-sn-glycero-3-phosphocholine <=> 2 H+ + 1-(9Z-octadecenoyl)-2-(9Z,12Z-octadecadienoyl)-sn-glycero-3-phosphocholine
  1-(9Z-octadecenoyl)-2-(9Z,12Z,15Z-octadecatrienoyl)-sn-glycero-3-phosphocholine <=> 2 H+ + 1-(9Z,12Z-octadecadienoyl)-2-(9Z,12Z,15Z-octadecatrienoyl)-sn-glycero-3-phosphocholine
  1-18:3-2-18:1-phosphatidylcholine <=> 2 H+ + 1-18:3-2-18:2-phosphatidylcholine
  1-18:2-2-18:1-phosphatidylcholine <=> 2 H+ + 1,2-(9Z,12Z-octadecadienoyl)-sn-glycero-3-phosphocholine
Omega-3 linoleate desaturase (EC 1.14.19.-)
  genes: Potri.001G252900
  1-18:3-2-18:2-phosphatidylcholine <=> 2 H+ + 1,2-(9Z,12Z,15Z-octadecatrienoyl)-sn-glycero-3-phosphocholine
  1,2-(9Z,12Z-octadecadienoyl)-sn-glycero-3-phosphocholine <=> 2 H+ + 1-18:3-2-18:2-phosphatidylcholine
  1-18:2-2-18:1-phosphatidylcholine <=> 2 H+ + 1-18:3-2-18:1-phosphatidylcholine
  1,2-(9Z,12Z-octadecadienoyl)-sn-glycero-3-phosphocholine <=> 2 H+ + 1-(9Z,12Z-octadecadienoyl)-2-(9Z,12Z,15Z-octadecatrienoyl)-sn-glycero-3-phosphocholine
  1-16:0-2-18:2-phosphatidylcholine <=> 2 H+ + 1-16:0-2-18:3-phosphatidylcholine
  1-(9Z-octadecenoyl)-2-(9Z,12Z-octadecadienoyl)-sn-glycero-3-phosphocholine <=> 2 H+ + 1-(9Z-octadecenoyl)-2-(9Z,12Z,15Z-octadecatrienoyl)-sn-glycero-3-phosphocholine
  1-(9Z,12Z-octadecadienoyl)-2-(9Z,12Z,15Z-octadecatrienoyl)-sn-glycero-3-phosphocholine <=> 2 H+ + 1,2-(9Z,12Z,15Z-octadecatrienoyl)-sn-glycero-3-phosphocholine
FAD4-type (trans) fatty acid desaturase (EC 1.14.19.-)
  genes: Potri.001G424700
  1-(9Z,12Z-octadecadienoyl)-2-hexadecanoyl-sn-glycero-3-phospho-(1'-sn-glycerol) <=> 2 H+ + 1-(9Z,12Z-octadecadienoyl)-2-(3E-hexadecenoyl)-sn-glycero-3-phospho-(1'-sn-glycerol)
  1-18:1-2-16:0-phosphatidylglycerol <=> 2 H+ + 1-(9Z-octadecenoyl)-2-(3E-hexadecenoyl)-sn-glycero-3-phospho-(1'-sn-glycerol)
  1-(9Z,12Z,15Z-octadecatrienoyl)-2-hexadecanoyl-sn-glycero-3-phospho-(1'-sn-glycerol) <=> 2 H+ + 1-(9Z,12Z,15Z-octadecatrienoyl)-2-(3E-hexadecenoyl)-sn-glycero-3-phospho-(1'-sn-glycerol)
Omega-6 fatty acid desaturase (EC 1.14.19.-)
  genes: Potri.006G185400, Potri.006G192000, Potri.016G046200, Potri.018G107700
  O2 + Donor-H2 + Oleoyl-groups <=> 2 H2O + Acceptor + Linoleoyl-groups
  1-(9Z-octadecenoyl)-2-(7Z,10Z-hexadecadienoyl)-3-O-beta-D-galactosyl-sn-glycerol <=> 2 H+ + 1-(9Z,12Z-octadecadienoyl)-2-(7Z,10Z-hexadecadienoyl)-3-O-beta-D-galactosyl-sn-glycerol
  1-(9Z,12Z,15Z-octadecatrienoyl)-2-(7Z-hexadecenoyl)-3-O-beta-D-galactosyl-sn-glycerol <=> 2 H+ + 1-(9Z,12Z,15Z-octadecatrienoyl)-2-(7Z,10Z-hexadecadienoyl)-3-O-beta-D-galactosyl-sn-glycerol
  1-(9Z-octadecenoyl)-2-(7Z,10Z,13Z-hexadecatrienoyl)-3-O-beta-D-galactosyl-sn-glycerol <=> 2 H+ + 1-(9Z,12Z-octadecadienoyl)-2-(7Z,10Z,13Z-hexadecatrienoyl)-3-O-beta-D-galactosyl-sn-glycerol
  1-18:1-2-16:0-digalactosyldiacylglycerol <=> 2 H+ + 1-18:2-2-16:0-digalactosyldiacylglycerol
  1-(9Z-octadecenoyl)-2-(7Z-hexadecenoyl)-3-O-beta-D-galactosyl-sn-glycerol, <=> 2 H+ + 1-(9Z,12Z-octadecadienoyl)-2-(7Z-hexadecenoyl)-3-O-beta-D-galactosyl-sn-glycerol
  1-(9Z-octadecenoyl)-2-(7Z-hexadecenoyl)-3-O-beta-D-galactosyl-sn-glycerol, <=> 2 H+ + 1-(9Z-octadecenoyl)-2-(7Z,10Z-hexadecadienoyl)-3-O-beta-D-galactosyl-sn-glycerol
  1-(9Z-octadecenoyl)-2-(3E-hexadecenoyl)-sn-glycero-3-phospho-(1'-sn-glycerol) <=> 2 H+ + 1-(9Z,12Z-octadecadienoyl)-2-(3E-hexadecenoyl)-sn-glycero-3-phospho-(1'-sn-glycerol)
  1-(9Z,12Z-octadecadienoyl)-2-(7Z-hexadecenoyl)-3-O-beta-D-galactosyl-sn-glycerol <=> 2 H+ + 1-(9Z,12Z-octadecadienoyl)-2-(7Z,10Z-hexadecadienoyl)-3-O-beta-D-galactosyl-sn-glycerol
  1-(9Z-octadecenoyl)-2-hexadecanoyl-3-O-beta-D-galactosyl-sn-glycerol <=> 2 H+ + 1-(9Z,12Z-octadecadienoyl)-2-hexadecanoyl-3-O-beta-D-galactosyl-sn-glycerol
  1-18:1-2-16:0-phosphatidylglycerol <=> 2 H+ + 1-(9Z,12Z-octadecadienoyl)-2-hexadecanoyl-sn-glycero-3-phospho-(1'-sn-glycerol)
Omega-3 fatty acid desaturase (EC 1.14.19.-)
  genes: Potri.001G252900, Potri.008G069600, Potri.010G187800
  1,2-(9Z,12Z-octadecadienoyl)-3-O-beta-D-galactosyl-sn-glycerol <=> 2 H+ + 1-(9Z,12Z-octadecadienoyl)-2-(9Z,12Z,15Z-octadecatrienoyl)-3-O-beta-D-galactosyl-sn-glycerol
  1-16:0-2-18:2-digalactosyldiacylglycerol <=> 2 H+ + 1-16:0-2-18:3-digalactosyldiacylglycerol
  1-(9Z,12Z-octadecadienoyl)-2-hexadecanoyl-3-O-beta-D-galactosyl-sn-glycerol <=> 2 H+ + 1-(9Z,12Z,15Z-octadecatrienoyl)-2-hexadecanoyl-3-O-beta-D-galactosyl-sn-glycerol
  1-(9Z,12Z-octadecadienoyl)-2-(7Z,10Z-hexadecadienoyl)-3-O-beta-D-galactosyl-sn-glycerol <=> 2 H+ + 1-(9Z,12Z,15Z-octadecatrienoyl)-2-(7Z,10Z-hexadecadienoyl)-3-O-beta-D-galactosyl-sn-glycerol
  1-(9Z,12Z-octadecadienoyl)-2-(9Z,12Z,15Z-octadecatrienoyl)-3-O-beta-D-galactosyl-sn-glycerol <=> 2 H+ + 1,2-(9Z,12Z,15Z-octadecatrienoyl)-3-O-beta-D-galactosyl-sn-glycerol
  1-18:2-2-16:0-digalactosyldiacylglycerol <=> 2 H+ + 1-18:3-2-16:0-digalactosyldiacylglycerol
  1-(9Z,12Z-octadecenoyl)-2-(9Z,12Z,15Z-octadecatrienoyl)-3-O-[alpha-D-galactosyl-(1->6)-O-beta-D-galactosyl]-sn-glycerol <=> 2 H+ + 1,2-(9Z,12Z,15Z-octadecatrienoyl)-3-O-[alpha-D-galactosyl-(1->6)-O-beta-D-galactosyl]-sn-glycerol
  1,2-(9Z,12Z-octadecadienoyl)-3-O-[alpha-D-galactosyl-(1->6)-O-beta-D-galactosyl]-sn-glycerol <=> 2 H+ + 1-18:3-2-18:2-digalactosyldiacylglycerol
  1-(9Z,12Z-octadecadienoyl)-2-(7Z-hexadecenoyl)-3-O-beta-D-galactosyl-sn-glycerol <=> 2 H+ + 1-(9Z,12Z,15Z-octadecatrienoyl)-2-(7Z-hexadecenoyl)-3-O-beta-D-galactosyl-sn-glycerol
  1,2-(9Z,12Z-octadecadienoyl)-3-O-[alpha-D-galactosyl-(1->6)-O-beta-D-galactosyl]-sn-glycerol <=> 2 H+ + 1-(9Z,12Z-octadecenoyl)-2-(9Z,12Z,15Z-octadecatrienoyl)-3-O-[alpha-D-galactosyl-(1->6)-O-beta-D-galactosyl]-sn-glycerol
  1-(9Z,12Z-octadecadienoyl)-2-(7Z,10Z-hexadecadienoyl)-3-O-beta-D-galactosyl-sn-glycerol <=> 2 H+ + 1-(9Z,12Z-octadecadienoyl)-2-(7Z,10Z,13Z-hexadecatrienoyl)-3-O-beta-D-galactosyl-sn-glycerol
  1-(9Z,12Z-octadecadienoyl)-2-hexadecanoyl-sn-glycero-3-phospho-(1'-sn-glycerol) <=> 2 H+ + 1-(9Z,12Z,15Z-octadecatrienoyl)-2-hexadecanoyl-sn-glycero-3-phospho-(1'-sn-glycerol)
  1-(9Z,12Z,15Z-octadecatrienoyl)-2-(7Z,10Z-hexadecadienoyl)-3-O-beta-D-galactosyl-sn-glycerol <=> 2 H+ + 1-(9Z,12Z,15Z-octadecatrienoyl)-2-(7Z,10Z,13Z-hexadecatrienoyl)-3-O-beta-D-galactosyl-sn-glycerol
  1-(9Z,12Z-octadecadienoyl)-2-(3E-hexadecenoyl)-sn-glycero-3-phospho-(1'-sn-glycerol) <=> 2 H+ + 1-(9Z,12Z,15Z-octadecatrienoyl)-2-(3E-hexadecenoyl)-sn-glycero-3-phospho-(1'-sn-glycerol)
  1,2-(9Z,12Z-octadecadienoyl)-3-O-beta-D-galactosyl-sn-glycerol <=> 2 H+ + 1-18:3-2-18:2-monogalactosyldiacylglycerol
  1-18:3-2-18:2-monogalactosyldiacylglycerol <=> 2 H+ + 1,2-(9Z,12Z,15Z-octadecatrienoyl)-3-O-beta-D-galactosyl-sn-glycerol
  1-(9Z-octadecenoyl)-2-(7Z,10Z-hexadecadienoyl)-3-O-beta-D-galactosyl-sn-glycerol <=> 2 H+ + 1-(9Z-octadecenoyl)-2-(7Z,10Z,13Z-hexadecatrienoyl)-3-O-beta-D-galactosyl-sn-glycerol
  1-18:3-2-18:2-digalactosyldiacylglycerol <=> 2 H+ + 1,2-(9Z,12Z,15Z-octadecatrienoyl)-3-O-[alpha-D-galactosyl-(1->6)-O-beta-D-galactosyl]-sn-glycerol
  1-(9Z,12Z-octadecadienoyl)-2-(7Z,10Z,13Z-hexadecatrienoyl)-3-O-beta-D-galactosyl-sn-glycerol <=> 2 H+ + 1-(9Z,12Z,15Z-octadecatrienoyl)-2-(7Z,10Z,13Z-hexadecatrienoyl)-3-O-beta-D-galactosyl-sn-glycerol

Class: Lipids

MetaCyc pathways covered: phospholipid desaturation